Organism: Medicago truncatula
Source: MapMan bin assignment (PLAZA 5.0)

Genes assigned to this bin (3):
- Medtr0026s0200
- Medtr1g028580
- Medtr4g068880

MapMan bin: Cell cycle organisation > organelle division > plastid division > ARC5-recruitment factor (PDV)
Identifier: 13.6.1.4
Parent bin: Cell cycle organisation > organelle division > plastid division
